Organism: Aspergillus rambellii. Proteins placed by automatic annotation (unreviewed entries).

Member: D-xylose reductase (NADH) (EC 1.1.1.430); D-xylose reductase [NAD(P)H] (EC 1.1.1.307); D-xylose reductase (NADPH) (EC 1.1.1.431). Genes: ARAM_005543 (A0A0F8VJX7)
  xylitol + NAD(+) = D-xylose + NADH + H(+) [RHEA:27441]
  xylitol + NADP(+) = D-xylose + NADPH + H(+) [RHEA:27445]

Pathway: D-xylose degradation (carbohydrate metabolism) in Aspergillus rambellii.
